Multi-process regulation > G-protein-dependent signalling > G-protein coupled receptor (GPCR)
Sequoiadendron giganteum, MapMan bin assignment (PLAZA 5.0)

Identifier: 27.9.1
Parent bin: Multi-process regulation > G-protein-dependent signalling

Genes assigned to this bin (1):
- SEGI_23264
